GIGYF2: predicted functional interactions
Reactome functional interaction network. Organism: Homo sapiens.

- GIGYF2 has a predicted functional interaction (classifier score) with AGO2 (0.91), CAPRIN1 (0.94), CNOT9 (0.90), DDX6 (0.91), EIF4E (0.89), GRB10 (0.93), HBS1L (0.91), RPA2 (0.88), SCYL1 (0.89), YBX1 (0.91), ZNF598 (0.93).